L-kynurenine degradation in Cochleicola gelatinilyticus

Class: Amino-acid degradation. Proteins placed by automatic annotation (unreviewed entries).

Sub-pathway: L-alanine and anthranilate from L-kynurenine
Step 1 of 1: kynureninase (EC 3.7.1.3). Genes: kynU (ULVI_14030, A0A167F405)
  L-kynurenine + H2O = anthranilate + L-alanine + H(+) [RHEA:16813]
  3-hydroxy-L-kynurenine + H2O = 3-hydroxyanthranilate + L-alanine + H(+) [RHEA:25143]
